Organism: Zobellella endophytica. Proteins placed by automatic annotation (unreviewed entries).

Sub-pathway: isocitrate from oxaloacetate
Step 1 of 2: citrate synthase (unknown stereospecificity) (EC 2.3.3.16); citrate (Si)-synthase (EC 2.3.3.1). Genes: gltA (C7H85_09310, A0A2P7R5U8)
  oxaloacetate + acetyl-CoA + H2O = citrate + CoA + H(+) [RHEA:16845]
Step 1 of 2: citrate synthase (unknown stereospecificity) (EC 2.3.3.16); citrate (Si)-synthase (EC 2.3.3.1); 2-methylcitrate synthase (EC 2.3.3.5). Genes: C7H85_09970 (A0A2P7R650)
  oxaloacetate + acetyl-CoA + H2O = citrate + CoA + H(+) [RHEA:16845]
  propanoyl-CoA + oxaloacetate + H2O = (2S,3S)-2-methylcitrate + CoA + H(+) [RHEA:23780]
Step 2 of 2: aconitate hydratase (EC 4.2.1.3). Genes: acnA (C7H85_00035, A0A2P7RAJ5), acnA (C7H85_02425, A0A2P7RC01)
  citrate = D-threo-isocitrate [RHEA:10336]
Step 2 of 2: aconitate hydratase (EC 4.2.1.3); 2-methylisocitrate dehydratase (EC 4.2.1.99). Genes: acnB (C7H85_06800, A0A2P7R7Z6), acnB (C7H85_08335, A0A2P7R8U0)
  citrate = D-threo-isocitrate [RHEA:10336]
  (2S,3R)-3-hydroxybutane-1,2,3-tricarboxylate = 2-methyl-cis-aconitate + H2O [RHEA:17941]

Sub-pathway: succinate from succinyl-CoA (ligase route)
Step 1 of 1: succinate--CoA ligase (ADP-forming) (EC 6.2.1.5); succinate--CoA ligase (GDP-forming) (EC 6.2.1.4). Genes: sucD (C7H85_09270, A0A2P7R5S3), sucC (C7H85_09275, A0A2P7R5S8)
  succinate + ATP + CoA = succinyl-CoA + ADP + phosphate [RHEA:17661]
  GTP + succinate + CoA = succinyl-CoA + GDP + phosphate [RHEA:22120]

Sub-pathway: fumarate from succinate (eukaryal route)
Step 1 of 1: succinate dehydrogenase (EC 1.3.5.1). Genes: C7H85_09295 (A0A2P7R6I3)
  a quinone + succinate = fumarate + a quinol [RHEA:40523]

Sub-pathway: (S)-malate from fumarate
Step 1 of 1: fumarate hydratase (EC 4.2.1.2). Genes: aspA (C7H85_14005, A0A2P7R2J2)
  (S)-malate = fumarate + H2O [RHEA:12460]

Not placed at a step:
Other members. Genes: sdhD (C7H85_09300, A0A2P7R5T4)

Pathway: tricarboxylic acid cycle (carbohydrate metabolism) in Zobellella endophytica.
